Organism: Saccharum spontaneum
Source: MapMan bin assignment (PLAZA 5.0)

C-24 methyltransferase (6):
Sspon.01G0002050-4D, Sspon.07G0001360-2B, Sspon.01G0002050-1A, Sspon.01G0002050-3C, Sspon.01G0002050-2B, Sspon.01G0030790-2B

Obtusifoliol 14-alpha demethylase (17):
Sspon.07G0017770-2B, Sspon.03G0010550-1A, Sspon.06G0015790-2C, Sspon.07G0017770-3C, Sspon.06G0006860-2B, Sspon.07G0017770-4D, Sspon.06G0006860-1P, Sspon.03G0010550-2C, Sspon.06G0015820-2C, Sspon.06G0015800-1A, Sspon.06G0015790-1T, Sspon.02G0004950-2B, Sspon.06G0006860-1A, Sspon.06G0015820-1A, Sspon.06G0015790-1A, Sspon.06G0006860-3D, Sspon.07G0017770-1A

Delta14 reductase (3):
Sspon.02G0018900-3C, Sspon.02G0018900-2B, Sspon.02G0018900-4D

Delta8-delta7 isomerase (11):
Sspon.03G0018170-1T, Sspon.03G0018150-1A, Sspon.03G0018170-1P, Sspon.03G0035350-1B, Sspon.03G0018170-3C, Sspon.03G0018170-2B, Sspon.03G0018170-3T, Sspon.03G0018160-2B, Sspon.03G0018160-1A, Sspon.03G0018160-3C, Sspon.03G0018160-4D

C-5 desaturase (4):
Sspon.03G0019750-2B, Sspon.03G0019750-4D, Sspon.03G0019750-1A, Sspon.03G0019750-3C

Delta24 reductase (8):
Sspon.04G0021520-2C, Sspon.04G0021540-1B, Sspon.04G0021540-2C, Sspon.08G0000430-1A, Sspon.08G0000430-1P, Sspon.08G0000430-2B, Sspon.08G0000430-2P, Sspon.08G0000430-3C

Cyclopropylsterol isomerase (7):
Sspon.07G0014560-1A, Sspon.07G0014560-4D, Sspon.07G0014150-3D, Sspon.07G0014150-2B, Sspon.07G0014150-1A, Sspon.07G0014560-2B, Sspon.07G0014150-1P

C-22 desaturase (3):
Sspon.03G0023820-1A, Sspon.03G0023820-2C, Sspon.03G0023820-3D

MapMan bin: Lipid metabolism > phytosterol biosynthesis > plant sterol pathway
Identifier: 5.5.1
Parent bin: Lipid metabolism > phytosterol biosynthesis
Child terms with annotated genes: Lipid metabolism > phytosterol biosynthesis > plant sterol pathway > sterol C-24 methyltransferase (6); Lipid metabolism > phytosterol biosynthesis > plant sterol pathway > obtusifoliol 14-alpha demethylase (17); Lipid metabolism > phytosterol biosynthesis > plant sterol pathway > sterol delta14 reductase (3); Lipid metabolism > phytosterol biosynthesis > plant sterol pathway > sterol delta8-delta7 isomerase (11); Lipid metabolism > phytosterol biosynthesis > plant sterol pathway > delta7-sterol C-5 desaturase (4); Lipid metabolism > phytosterol biosynthesis > plant sterol pathway > sterol delta24 reductase (8); Lipid metabolism > phytosterol biosynthesis > plant sterol pathway > cyclopropylsterol isomerase (CPI) (7); Lipid metabolism > phytosterol biosynthesis > plant sterol pathway > sterol C-22 desaturase (3)
